2-deoxy-D-ribose 1-phosphate degradation in Aminipila butyrica

Class: Carbohydrate degradation. Proteins placed by automatic annotation (unreviewed entries).

Sub-pathway: D-glyceraldehyde 3-phosphate and acetaldehyde from 2-deoxy-alpha-D-ribose 1-phosphate
Step 2 of 2: deoxyribose-phosphate aldolase (EC 4.1.2.4). Genes: deoC (Ami103574_12770, A0A858BXG7)
  2-deoxy-D-ribose 5-phosphate = D-glyceraldehyde 3-phosphate + acetaldehyde [RHEA:12821]
